MapMan bin: Nucleotide metabolism > purines > catabolism > NSH1-NSH2 nucleoside hydrolase heterodimer > component NSH2
Species: Physcomitrium patens
Database: MapMan bin assignment (MapMan store resource 542)
Identifier: 6.1.5.3.2
Parent bin: Nucleotide metabolism > purines > catabolism > NSH1-NSH2 nucleoside hydrolase heterodimer

Genes assigned to this bin (1):
- pp3c26_14640v3.1
